CDP-diacylglycerol biosynthesis in Pedobacter frigiditerrae

Class: Phospholipid metabolism. Proteins placed by automatic annotation (unreviewed entries).

Sub-pathway: CDP-diacylglycerol from sn-glycerol 3-phosphate
Step 3 of 3: phosphatidate cytidylyltransferase (EC 2.7.7.41). Genes: EZ428_03045 (A0A4R0N338)
  a 1,2-diacyl-sn-glycero-3-phosphate + CTP + H(+) = a CDP-1,2-diacyl-sn-glycerol + diphosphate [RHEA:16229]
